Organism: Canis lupus familiaris
Source: TargetScanHuman 8.0
Method: default predictions from seed matches in 3' UTRs; a lower score predicts stronger repression; sites lie in this species' sequence aligned to the human 3' UTR, and genes are matched by the human symbol

Cumulative weighted context++ score -0.4 or lower (51):
CRKL, NOCT, EPDR1, CXorf23, MYLK, SGK1, PCNP, TMOD3, DCUN1D5, SOCS5, NABP1, C15orf32, MAFB, ARRB2, OXR1, FAM53A, KCNJ3, RAPGEF4, SLC5A8, EMC8, LYSMD3, EFEMP1, CHP1, ORMDL1, SPPL2C,
RHO, ARRDC3, TFDP1, ADD3, USP48, PIP5K1A, IGF1, RNF152, USP33, RBM23, KCNJ2, PAX6, ESRRA, ZNF385D, ENTPD7, ACVR1, GALK2, LHX9, LRRTM4, BCL2, MYZAP, HS3ST1, NFIB, HHIP, POC1B-GALNT4,
EHF

Score from -0.4 to -0.2 (138):
ABL2 AC137932.1 ACTR1A ADAM10 ADAMTS1 ADCY6 ADM AFAP1L2 AKT3 AMMECR1 ANK3 ANKRD11 ANKS1A B4GALNT3 BRD10 C11orf84 C18orf25 C3orf38 C8orf44-SGK3 CBFB CDK9 CHFR COL7A1 CPT1A CREB5
CRTC3 CSK DENND11 DHFR DLAT DLX3 DMRTC2 DOCK4 DTNA ECE1 EIF4E3 ENPP5 EPAS1 ETS1 ETV1 FAM91A1 FBXO30 FLI1 GAB3 GALNT4 GBA1 GPC6 GRAMD1C GRB7 GRPEL2
GXYLT1 HMGCR HMGCS1 HSPA8 IKZF4 JADE2 KAT2A KCNA7 KCNC3 KCNMB1 KIAA1239 KIN KLF3 KLK15A LAMP2 LIN7C LOC100856339 MAPK1IP1L MAU2 MED29 MYLIP NKD1 NR1D2 NR3C2 NR4A2
NUFIP2 PAX2 PCSK5 PDGFRA PDYN PGP PIAS1 POU5F1B PPFIA2 PRKAR2A PRKCI PRPF40A PTAR1 PTCHD1 PTTG1IP RAB1B RAC1 RAD54L2 RGS9BP RHEB RICTOR RNF144B RNF44 RP2 S100A14
SALL1 SATB2 SET SGK3 SHOC2 SIAH3 SINHCAF SIX4 SKI SLC22A23 SLC25A6 SNRK SNX24 SOCS7 SRGAP1 ST6GAL2 ST6GALNAC3 SYNGR2 SYNJ1 TIAM2 TIMP3 TLL2 TMCC1 TRAM2 TRHDE
TRIM24 TSPYL6 UBP1 UBXN2B UGCG WDR37 WNT5A WTAP XPO4 YTHDF2 YWHAH ZNF148 ZNRF1

Score weaker than -0.2, or not scored (183):
ARMCX3, PGK1, PLAG1, PTEN, MSI2, E2F2, MAP3K2, GRIP1, MARK2, PLEKHA3, BMI1, HELLS, FRS2, SP1, QKI, LDB1, OAZ2, STK38L, FZD3, LRP1B, TRIM56, RAB22A, KCNH2, SREBF2, SMUG1,
ROR1, PHF12, NCOR1, SLC30A7, TBC1D16, MED12L, ZFR, BDNF, COL8A1, GAPVD1, KCTD7, CHD9, NR2C2, STK4, UBE2D3, REL, ST8SIA4, FBXL20, GPM6A, EPC1, CNTN4, BCL11B, PREX1, PCDH8, HS3ST3A1,
VGLL4, ZMYND11, MTF1, PPM1D, HDAC4, KDM3A, FHIP2B, SCAI, KBTBD2, RANBP10, SPTY2D1, PTPRJ, PRKX, MAF, SMARCC1, RGS17, MACROH2A1, MGAT5, CDH24, ABCB7, ROBO1, EPS8, IFNLR1, CSF2RB, SIM2,
SPTLC2, TRAF3, NRG3, KIF26B, CDC42BPG, KMT2D, DNAJB4, ATP13A3, VPS36, NSD3, MAP2K1, FAM204A, ABI2, SMARCD1, REV3L, RIT1, AKIRIN2, SLC43A1, FYTTD1, FANCB, CREBRF, PRDM16, ZNF644, PRDM1, SOS1,
ANKRD17, ATXN7L3, ITGA8, KCNA1, SH3PXD2A, CACUL1, NAA50, AGO3, CHD8, NR2F2, HSPBAP1, C11orf30, PRKG1, SLC30A9, PEG10, FNDC3B, CACNA1C, PHLDA1, AGO4, VPS53, SRSF1, EPN1, ZNF618, TM9SF3, PDE4D,
RPP14, FZD5, ACVR2B, DYRK2, SOX6, KANSL1, WWP1, ATG14, MAT2B, SFPQ, LUC7L2, SLC4A8, FANCD2, ACVR2A, PRR12, RSF1, KMT2E, SETD9, BCKDK, ATXN7, HIPK2, LMTK2, BRD3, PTBP2, RNF115,
ZFP36L2, FOXK1, AFAP1L1, MXI1, NFIA, COMMD3-BMI1, TTC28, ANKRD28, ELAVL2, BPNT2, SESTD1, PLCE1, PPP5C, SYPL1, SERTAD2, FGF1, EYA3, FKBP5, C7orf55-LUC7L2, NR3C1, TASP1, SEMA3A, ULK2, PLCB4, PBRM1,
TRPM3, PPARGC1B, SLIT3, ITPRIPL2, DIP2C, SLC6A15, HMGA2, KIF21B

microRNA family: miR-365 (seed AAUGCCC)
Members: cfa-miR-365 UAAUGCCCCUAAAAAUCCUUAU
